Carbon fixation pathways in prokaryotes - Gluconobacter japonicus
KEGG pathway gjo00720
Organism: Gluconobacter japonicus (Prokaryotes > Bacteria > Alphaproteobacteria > Gluconobacter)
The steps and any description are KEGG's general ones. This genome's genes are matched to them by orthology.
Only part of this genome's gene assignments is listed here.
Class: Metabolism > Energy metabolism

Reactions
  Acetyl-CoA => Malonyl-CoA. ATP + Acetyl-CoA + HCO3- <=> ADP + Orthophosphate + Malonyl-CoA (R00742, EC 6.4.1.2). Catalysed by acetyl-CoA carboxylase, biotin carboxylase subunit: accC (ACQW08_01530); acetyl-CoA carboxylase carboxyl transferase subunit beta: accD (ACQW08_11925).
  10-Formyltetrahydrofolate => 5,10-Methenyltetrahydrofolate. 5,10-Methenyltetrahydrofolate + H2O <=> 10-Formyltetrahydrofolate + H+ (R01655, EC 3.5.4.9). Catalysed by methylenetetrahydrofolate dehydrogenase (NADP+) / methenyltetrahydrofolate cyclohydrolase: folD (ACQW08_13860).
  5,10-Methenyltetrahydrofolate => 5,10-Methylenetetrahydrofolate. 5,10-Methylenetetrahydrofolate + NADP+ <=> 5,10-Methenyltetrahydrofolate + NADPH (R01220, EC 1.5.1.5). Catalysed by methylenetetrahydrofolate dehydrogenase (NADP+) / methenyltetrahydrofolate cyclohydrolase: folD.
  Acetate => Acetyl-CoA. ATP + Acetate + CoA <=> AMP + Diphosphate + Acetyl-CoA (R00235, EC 6.2.1.1). Catalysed by acetyl-CoA synthetase: acs (ACQW08_07455).
